# Clostridium perfringens CP15

Carbohydrate-active enzymes of this genome, by CAZy family (locus or protein name [GenBank protein]).
Taxonomy ID: 1502
Lineage: cellular organisms; Bacteria; Bacillati; Bacillota; Clostridia; Eubacteriales; Clostridiaceae; Clostridium
Glycoside Hydrolases (GH) in 65 proteins; GlycosylTransferases (GT) in 25 proteins; Carbohydrate Esterases (CE) in 9 proteins; Carbohydrate-Binding Modules (CBM) in 29 proteins

GH1
  BXT91_13280 [AQW24845.1]
GH2
  BXT91_04320 [AQW23161.1]
  BXT91_04625 [AQW23218.1]
  BXT91_07900 [AQW23842.1]
  BXT91_00995 [AQW22535.1]
GH3
  BXT91_01030 [AQW22542.1]
  BXT91_01625 [AQW22651.1]
GH4
  BXT91_01260 [AQW22587.1]
GH13
  BXT91_02945 [AQW22901.1]
  BXT91_02340 [AQW22786.1]
GH16
  BXT91_05755 [AQW23428.1]
GH20
  BXT91_05675 [AQW23412.1]
  BXT91_06580 [AQW23588.1]
GH23
  BXT91_11555 [AQW24540.1]
  BXT91_03585 [AQW23024.1]
GH25
  BXT91_06140 [AQW23503.1]
  BXT91_08170 [AQW23892.1]
  BXT91_02165 [AQW22752.1]
GH29
  BXT91_10950 [AQW24426.1]
GH31
  BXT91_11980 [AQW24623.1]
  BXT91_13470 [AQW24874.1]
GH31+CBM32+CBM32
  BXT91_06910 [AQW23652.1]
GH32
  BXT91_09230 [AQW24098.1]
GH33
  BXT91_05085 [AQW23307.1]
GH35
  BXT91_15335 [AQW25271.1]
GH36
  BXT91_02690 [AQW22851.1]
  BXT91_02125 [AQW22744.1]
GH38
  BXT91_08675 [AQW23990.1]
  BXT91_12000 [AQW24627.1]
  BXT91_04740 [AQW23240.1]
GH42
  BXT91_01100 [AQW25200.1]
GH65
  BXT91_05745 [AQW23426.1]
GH73
  BXT91_07650 [AQW23793.1]
  BXT91_03275 [AQW22963.1]
GH77
  BXT91_13465 [AQW24873.1]
GH84
  BXT91_07960 [AQW23854.1]
GH84+CBM32
  BXT91_09180 [AQW24088.1]
  BXT91_07755 [AQW23813.1]
GH84+CBM32+CBM32
  BXT91_04855 [AQW23263.1]
GH84+CBM32+CBM32+CBM32+CBM32
  BXT91_01220 [AQW22579.1]
GH85+CBM32
  BXT91_04565 [AQW23207.1]
  BXT91_01765 [AQW22673.1]
GH95+CBM51
  BXT91_10945 [AQW24425.1]
GH101
  BXT91_03910 [AQW23083.1]
GH112
  BXT91_03000 [AQW22912.1]
GH123
  BXT91_07895 [AQW23841.1]
GH125
  BXT91_02375 [AQW22793.1]
GH126
  BXT91_11550 [AQW24539.1]
GH133
  BXT91_13455 [AQW24871.1]
GH190
  BXT91_14655 [AQW25085.1]
GHnc
  BXT91_00315 [AQW22424.1]
GT2
  BXT91_02590 [AQW22835.1]
  BXT91_11955 [AQW24618.1]
  BXT91_03260 [AQW22960.1]
  BXT91_04050 [AQW23109.1]
  BXT91_02565 [AQW22830.1]
  BXT91_03230 [AQW22954.1]
GT4
  BXT91_12745 [AQW24765.1]
  BXT91_12725 [AQW24761.1]
  BXT91_02575 [AQW22832.1]
  BXT91_07290 [AQW23723.1]
GT5
  BXT91_00540 [AQW25198.1]
GT26
  BXT91_10925 [AQW24421.1]
GT28
  BXT91_11915 [AQW24610.1]
  BXT91_12660 [AQW24748.1]
  BXT91_04025 [AQW23104.1]
GT35
  BXT91_00545 [AQW22456.1]
  BXT91_13460 [AQW24872.1]
GT51
  BXT91_11410 [AQW24512.1]
GT119
  BXT91_10870 [AQW24411.1]
  BXT91_12270 [AQW24679.1]
  BXT91_02015 [AQW22722.1]
GTnc
  BXT91_01685 [AQW22659.1]
  BXT91_01675 [AQW22657.1]
  BXT91_01670 [AQW22656.1]
  BXT91_10920 [AQW24420.1]
CE4
  BXT91_09100 [AQW24072.1]
  BXT91_08960 [AQW24045.1]
  BXT91_09630 [AQW24173.1]
  BXT91_10910 [AQW24418.1]
  BXT91_11135 [AQW24458.1]
  BXT91_04605 [AQW23215.1]
  BXT91_09325 [AQW24115.1]
CE7
  BXT91_09550 [AQW24157.1]
CE9
  BXT91_12480 [AQW24719.1]
CBM16+GH16
  BXT91_15320 [AQW25268.1]
CBM32+CBM32+CBM51+CBM51
  BXT91_07965 [AQW23855.1]
CBM32+CBM32+GH20+CBM32
  BXT91_08415 [AQW23940.1]
CBM32+CBM40+GH33
  BXT91_02895 [AQW22891.1]
CBM32+GH16
  BXT91_02130 [AQW22745.1]
CBM32+GH36+CBM32
  BXT91_07890 [AQW23840.1]
CBM32+GH89+CBM32+CBM32+CBM32+CBM32+CBM32
  BXT91_04790 [AQW23250.1]
CBM34+GH13
  BXT91_04500 [AQW23196.1]
  BXT91_00550 [AQW22457.1]
CBM40+GH33
  BXT91_04080 [AQW23115.1]
CBM41+CBM48+GH13+CBM41+GH13
  BXT91_05605 [AQW23398.1]
CBM48+GH13
  BXT91_09330 [AQW24116.1]
  BXT91_00535 [AQW22455.1]
  BXT91_09515 [AQW25233.1]
  BXT91_09510 [AQW24150.1]
CBM50
  BXT91_12705 [AQW24757.1]
CBM51+CBM32
  BXT91_05485 [AQW23377.1]